Vesicle trafficking > post-Golgi trafficking > target membrane fusion > membrane fusion complexes > Qb-type SNARE components > VTI-group component
Lonicera japonica, MapMan bin assignment (PLAZA 5.0)

Identifier: 22.3.5.1.2.1
Parent bin: Vesicle trafficking > post-Golgi trafficking > target membrane fusion > membrane fusion complexes > Qb-type SNARE components

Genes assigned to this bin (10):
- Lj3C1033T13
- Lj3P350T13
- Lj3P369T12
- Lj4A113G73
- Lj5C108G5
- Lj8A428G25
- Lj8P426T13
- Lj8P463T9
- Lj8P501T3
- Lju41A9T71
